Butanoate metabolism - Paenibacillus konkukensis
KEGG pathway pkp00650
Organism: Paenibacillus konkukensis (Prokaryotes > Bacteria > Bacilli > Paenibacillus)
The steps and any description are KEGG's general ones. This genome's genes are matched to them by orthology.
Class: Metabolism > Carbohydrate metabolism

## Reactions
- Succinate <=> Fumarate. Quinone + Succinate <=> Hydroquinone + Fumarate (R02164, EC 1.3.5.1). Catalysed by succinate dehydrogenase flavoprotein subunit: frdA_2 (SK3146_05540); succinate dehydrogenase iron-sulfur subunit: frdB (SK3146_05541); succinate dehydrogenase cytochrome b subunit: sdhC (SK3146_05539).
- (R)-Malate <=> Pyruvate. (R)-Malate + NAD+ <=> Pyruvate + CO2 + NADH + H+ (R00215, EC 1.1.1.83). Catalysed by tartrate dehydrogenase/decarboxylase / D-malate dehydrogenase: dmlA (SK3146_00532).
- Pyruvate => Acetyl-CoA. Acetyl-CoA + Formate <=> CoA + Pyruvate (R00212, EC 2.3.1.54). Catalysed by formate C-acetyltransferase: pflB (SK3146_04906).
- Pyruvate => (S)-2-Acetolactate. (S)-2-Acetolactate + CO2 <=> 2 Pyruvate (R00226, EC 2.2.1.6). Catalysed by acetolactate synthase I/II/III large subunit: ilvB_1 (SK3146_02539), ilvB_2 (SK3146_03086); acetolactate synthase I/III small subunit: ilvH_1 (SK3146_02538), ilvH_2 (SK3146_03085).
- (R)-Acetoin <=> (R,R)-Butane-2,3-diol. (R,R)-Butane-2,3-diol + NAD+ <=> (R)-Acetoin + NADH + H+ (R02946, EC 1.1.1.4). Catalysed by (R,R)-butanediol dehydrogenase / meso-butanediol dehydrogenase / diacetyl reductase: gutB_1 (SK3146_02764), gutB_3 (SK3146_04092).
- Diacetyl => (R)-Acetoin. (R)-Acetoin + NAD+ <=> Diacetyl + NADH + H+ (R02855, EC 1.1.1.303). Catalysed by (R,R)-butanediol dehydrogenase / meso-butanediol dehydrogenase / diacetyl reductase: gutB_1, gutB_3.
- Pyruvate => Acetyl-CoA. 2 Reduced ferredoxin + Acetyl-CoA + CO2 + 2 H+ <=> 2 Oxidized ferredoxin + Pyruvate + CoA (R01196, EC 1.2.7.1, 1.2.7.11). Catalysed by pyruvate ferredoxin oxidoreductase alpha subunit: porA (SK3146_00662); pyruvate ferredoxin oxidoreductase gamma subunit: porC (SK3146_00663); 2-oxoglutarate/2-oxoacid ferredoxin oxidoreductase subunit alpha: korA (SK3146_06715); 2-oxoglutarate/2-oxoacid ferredoxin oxidoreductase subunit beta: korB (SK3146_06716).
- Butanal => Butanoyl-CoA. Butanal + CoA + NAD+ <=> Butanoyl-CoA + NADH + H+ (R01172, EC 1.2.1.10). Catalysed by acetaldehyde dehydrogenase (acetylating): adhE_1 (SK3146_01374); acetaldehyde dehydrogenase / alcohol dehydrogenase: adhE_2 (SK3146_04905).
- (S)-3-Hydroxybutanoyl-CoA <=> Acetoacetyl-CoA. (S)-3-Hydroxybutanoyl-CoA + NADP+ <=> Acetoacetyl-CoA + NADPH + H+ (R01976, EC 1.1.1.157). Catalysed by 3-hydroxybutyryl-CoA dehydrogenase: mmgB_2 (SK3146_04902), mmgB_3 (SK3146_06406).
- meso-2,3-Butanediol <=> (S)-Acetoin. meso-2,3-Butanediol + NAD+ <=> (S)-Acetoin + NADH + H+ (R10504, EC 1.1.1.-). Catalysed by (R,R)-butanediol dehydrogenase / meso-butanediol dehydrogenase / diacetyl reductase: gutB_1, gutB_3.
